L-arabinose degradation via L-ribulose in Kribbella caucasensis

Class: Carbohydrate degradation. Proteins placed by automatic annotation (unreviewed entries).

Sub-pathway: D-xylulose 5-phosphate from L-arabinose (bacterial route)
Step 1 of 3: L-arabinose isomerase (EC 5.3.1.4). Genes: araA (EV643_111262, A0A4R6K9K5)
  beta-L-arabinopyranose = L-ribulose [RHEA:14821]
Step 2 of 3: ribulokinase (EC 2.7.1.16). Genes: EV643_111264 (A0A4R6KBC0)
  L-ribulose + ATP = L-ribulose 5-phosphate + ADP + H(+) [RHEA:22072]
